Organism: Penicillium vulpinum. Proteins placed by automatic annotation (unreviewed entries).

Sub-pathway: 4-aminobenzoate from chorismate
Step 1 of 2: aminodeoxychorismate synthase (EC 2.6.1.85). Genes: PENVUL_c027G04108 (A0A1V6RUA2)
  chorismate + L-glutamine = 4-amino-4-deoxychorismate + L-glutamate [RHEA:11672]

Sub-pathway: 7,8-dihydrofolate from 2-amino-4-hydroxy-6-hydroxymethyl-7,8-dihydropteridine diphosphate and 4-aminobenzoate
Step 1 of 2: dihydropteroate synthase (EC 2.5.1.15); 2-amino-4-hydroxy-6-hydroxymethyldihydropteridine diphosphokinase (EC 2.7.6.3); dihydroneopterin aldolase (EC 4.1.2.25). Genes: PENVUL_c020G04093 (A0A1V6RW64)
  (7,8-dihydropterin-6-yl)methyl diphosphate + 4-aminobenzoate = 7,8-dihydropteroate + diphosphate [RHEA:19949]
  6-hydroxymethyl-7,8-dihydropterin + ATP = (7,8-dihydropterin-6-yl)methyl diphosphate + AMP + H(+) [RHEA:11412]
  7,8-dihydroneopterin = 6-hydroxymethyl-7,8-dihydropterin + glycolaldehyde [RHEA:10540]

Not placed at a step:
Other members. Genes: PENVUL_c031G08281 (A0A1V6RSB6)

Pathway: tetrahydrofolate biosynthesis (cofactor biosynthesis) in Penicillium vulpinum.
